A KEGG organism pathway
Organism: Chloroflexus aggregans (Prokaryotes > Bacteria > Chloroflexota > Chloroflexus)
The steps and any description are KEGG's general ones. This genome's genes are matched to them by orthology.

Reactions
L-Methionine => S-Adenosyl-L-methionine. Orthophosphate + Diphosphate + S-Adenosyl-L-methionine <=> ATP + L-Methionine + H2O (R00177, EC 2.5.1.6). Catalysed by S-adenosylmethionine synthetase: Cagg_3549, Cagg_3565.
cis-beta-D-Glucosyl-2-hydroxycinnamate => cis-2-Hydroxycinnamate. cis-beta-D-Glucosyl-2-hydroxycinnamate + H2O <=> cis-2-Hydroxycinnamate + D-Glucose (R04998, EC 3.2.1.21). Catalysed by beta-glucosidase: Cagg_1689; beta-glucosidase: Cagg_2781.

Name of this pathway: Biosynthesis of various plant secondary metabolites - Chloroflexus aggregans
KEGG pathway cag00999
Class: Metabolism > Biosynthesis of other secondary metabolites
